One subsystem of EMBL GEMs Roseivirga echinicomitans KMM 6058, a genome-scale metabolic model of Roseivirga echinicomitans KMM 6058: 5 reactions and 7 genes.
The model file names no subsystems; reactions are grouped by the subsystem or pathway that their identifiers have in BiGG, VMH, KEGG or MetaCyc, so a group may be only a fragment of its pathway.

- L-Malate + NAD+ → CO2 + NADH + Pyruvate in the cytosol. Malic enzyme (NAD) (EC 1.1.1.39), encoded by WP_068414315.1 or WP_068417327.1.
- L-Malate + NADP+ → CO2 + NADPH + Pyruvate in the cytosol. Malic enzyme (NADP) (EC 1.1.1.40), encoded by WP_068414315.1.
- H2O + Diphosphate → H+ + 2 Phosphate in the cytosol. Inorganic diphosphatase (EC 3.6.1.1), encoded by WP_068410802.1 or WP_068413219.1 or WP_068415576.1 or WP_068419223.1.
- H2O + Inorganic triphosphate → H+ + Phosphate + Diphosphate in the cytosol. Inorganic triphosphatase (EC 3.6.1.25), encoded by WP_068413219.1 or WP_068415576.1 or WP_068419223.1.
- ATP + Oxaloacetate → ADP + CO2 + Phosphoenolpyruvate in the cytosol. Phosphoenolpyruvate carboxykinase (EC 4.1.1.49), encoded by WP_068413282.1.

Subsystem: Anaplerotic Reactions